Agmatine biosynthesis in Mastigocoleus testarum BC008

Class: Amine and polyamine biosynthesis. Proteins placed by automatic annotation (unreviewed entries).

Sub-pathway: agmatine from L-arginine
Step 1 of 1: arginine decarboxylase (EC 4.1.1.19). Genes: speA (BC008_43685, A0A0V7ZT37)
  L-arginine + H(+) = agmatine + CO2 [RHEA:17641]
